# Nicotinate and nicotinamide metabolism - Thermomonas sp. HDW16
KEGG pathway theh00760
Organism: Thermomonas sp. HDW16 (Prokaryotes > Bacteria > other Gammaproteobacteria > Thermomonas)
The steps and any description are KEGG's general ones. This genome's genes are matched to them by orthology.
Class: Metabolism > Metabolism of cofactors and vitamins

## NAD biosynthesis, aspartate => quinolinate => NAD (module M00115, partly present)
Step 1: L-Aspartate => Iminoaspartate. Reaction R00481 or R07410 or R07407. No gene is listed for this step.
Step 2: Iminoaspartate => Quinolinate. Reaction R04292. No gene is listed for this step.
Step 3: Quinolinate => Nicotinate D-ribonucleotide. Nicotinate D-ribonucleotide + Diphosphate + CO2 <=> Quinolinate + 5-Phospho-alpha-D-ribose 1-diphosphate (R03348, EC 2.4.2.19). Catalysed by nicotinate-nucleotide pyrophosphorylase (carboxylating): nadC (G7079_05055).
Step 4: Nicotinate D-ribonucleotide <=> Deamino-NAD+. ATP + Nicotinate D-ribonucleotide <=> Diphosphate + Deamino-NAD+ (R03005, EC 2.7.7.18). Catalysed by nicotinate-nucleotide adenylyltransferase: nadD (G7079_05540).
Step 5: Deamino-NAD+ => NAD+. ATP + Deamino-NAD+ + L-Glutamine + H2O <=> AMP + Diphosphate + NAD+ + L-Glutamate (R00257, EC 6.3.5.1). Catalysed by NAD+ synthase (glutamine-hydrolysing): G7079_12070.

## Further reactions
  Nicotinate D-ribonucleotide => Nicotinate D-ribonucleoside. Nicotinate D-ribonucleotide + H2O <=> Nicotinate D-ribonucleoside + Orthophosphate (R03346, EC 3.1.3.5). Catalysed by 5'-nucleotidase: G7079_08070; 5'/3'-nucleotidase: surE (G7079_10565).
  Deamino-NAD+ => Nicotinate D-ribonucleotide. Deamino-NAD+ + H2O <=> AMP + Nicotinate D-ribonucleotide (R03004, EC 3.6.1.22, 3.6.1.9). Catalysed by NAD+ diphosphatase: nudC (G7079_03080); nucleoside triphosphate diphosphatase: mazG (G7079_11770).
  NAD+ => Nicotinamide D-ribonucleotide. NAD+ + H2O <=> AMP + Nicotinamide D-ribonucleotide (R00103, EC 3.6.1.22, 3.6.1.9). Catalysed by NAD+ diphosphatase: nudC; nucleoside triphosphate diphosphatase: mazG.
  Nicotinamide D-ribonucleotide <=> NAD+. ATP + Nicotinamide D-ribonucleotide <=> Diphosphate + NAD+ (R00137, EC 2.7.7.18). Catalysed by nicotinate-nucleotide adenylyltransferase: nadD.
  NAD+ => NADP+. ATP + NAD+ <=> ADP + NADP+ (R00104, EC 2.7.1.23). Catalysed by NAD+ kinase: G7079_08075.
  NAD+ <=> NADP+. NADPH + NAD+ + H+ <=> NADP+ + NADH + H+ (R13176, EC 7.1.1.1). Catalysed by proton-translocating NAD(P)+ transhydrogenase subunit alpha: G7079_11520, G7079_11545; proton-translocating NAD(P)+ transhydrogenase subunit beta: G7079_11515.
  Nicotinamide D-ribonucleotide => Nicotinate D-ribonucleotide. Nicotinamide D-ribonucleotide + H2O <=> Nicotinate D-ribonucleotide + Ammonia (R02322, EC 3.5.1.42). Catalysed by nicotinamide-nucleotide amidase: G7079_06280.
  Nicotinamide D-ribonucleotide => Nicotinamide-beta-riboside. Nicotinamide D-ribonucleotide + H2O <=> Nicotinamide-beta-riboside + Orthophosphate (R02323, EC 3.1.3.5). Catalysed by 5'-nucleotidase: G7079_08070; 5'/3'-nucleotidase: surE.
